Ubiquinone biosynthesis in Zymoseptoria tritici IPO323

Class: Cofactor biosynthesis. Proteins placed by automatic annotation (unreviewed entries).

Member: 2-methoxy-6-polyprenyl-1,4-benzoquinol methylase (EC 2.1.1.201). Genes: COQ5 (MYCGRDRAFT_71344, F9X9P5)
  a 2-methoxy-6-(all-trans-polyprenyl)benzene-1,4-diol + S-adenosyl-L-methionine = a 5-methoxy-2-methyl-3-(all-trans-polyprenyl)benzene-1,4-diol + S-adenosyl-L-homocysteine + H(+) [RHEA:28286]
Member: 3-demethylubiquinol 3-O-methyltransferase (EC 2.1.1.64); polyprenyldihydroxybenzoate methyltransferase (EC 2.1.1.114). Genes: COQ3 (MYCGRDRAFT_69451, F9X7N7)
  a 3-demethylubiquinol + S-adenosyl-L-methionine = a ubiquinol + S-adenosyl-L-homocysteine + H(+) [RHEA:44380]
  a 3-demethylubiquinone + S-adenosyl-L-methionine = a ubiquinone + S-adenosyl-L-homocysteine [RHEA:81215]
  a 3,4-dihydroxy-5-(all-trans-polyprenyl)benzoate + S-adenosyl-L-methionine = a 4-hydroxy-3-methoxy-5-(all-trans-polyprenyl)benzoate + S-adenosyl-L-homocysteine + H(+) [RHEA:44452]
Member: 4-hydroxybenzoate polyprenyltransferase (EC 2.5.1.39). Genes: MYCGRDRAFT_77528 (F9XNZ8)
  an all-trans-polyprenyl diphosphate + 4-hydroxybenzoate = a 4-hydroxy-3-(all-trans-polyprenyl)benzoate + diphosphate [RHEA:44504]
Member: 4-hydroxy-3-methoxy-5-polyprenylbenzoate decarboxylase (EC 4.1.1.130). Genes: COQ4 (MYCGRDRAFT_50997, F9XPU3)
  a 4-hydroxy-3-methoxy-5-(all-trans-polyprenyl)benzoate + H(+) = a 2-methoxy-6-(all-trans-polyprenyl)phenol + CO2 [RHEA:81179]
Member: 4-hydroxy-3-polyprenylbenzoate 5-hydroxylase (EC 1.14.15.45); 2-methoxy-6-polyprenylphenol 4-hydroxylase (EC 1.14.15.46). Genes: COQ6 (MYCGRDRAFT_93579, F9XB76)
  a 4-hydroxy-3-(all-trans-polyprenyl)benzoate + 2 reduced [2Fe-2S]-[ferredoxin] + O2 + 2 H(+) = a 3,4-dihydroxy-5-(all-trans-polyprenyl)benzoate + 2 oxidized [2Fe-2S]-[ferredoxin] + H2O [RHEA:81195]
  a 2-methoxy-6-(all-trans-polyprenyl)phenol + 2 reduced [2Fe-2S]-[ferredoxin] + O2 + 2 H(+) = a 2-methoxy-6-(all-trans-polyprenyl)benzene-1,4-diol + 2 oxidized [2Fe-2S]-[ferredoxin] + H2O [RHEA:81183]
Other members. Genes: MYCGRDRAFT_43109 (F9XDI0)
